Organism: Erigeron canadensis
Source: MapMan bin assignment (PLAZA 5.0)

Methylcrotonoyl-CoA carboxylase heterodimer (2):
ECA236G2832, ECA248G3302

Hydroxymethylglutaryl-CoA lyase (3):
ECA238G0449, ECA240G1215, ECA248G0096

Methylglutaconyl-CoA hydratase (1):
ECA240G4209

MapMan bin: Amino acid metabolism > degradation > branched-chain amino acid > leucine
Identifier: 4.2.7.5
Parent bin: Amino acid metabolism > degradation > branched-chain amino acid
Child terms with annotated genes: Amino acid metabolism > degradation > branched-chain amino acid > leucine > methylcrotonoyl-CoA carboxylase heterodimer (2); Amino acid metabolism > degradation > branched-chain amino acid > leucine > hydroxymethylglutaryl-CoA lyase (3); Amino acid metabolism > degradation > branched-chain amino acid > leucine > methylglutaconyl-CoA hydratase (1)
